Organism: Acidimicrobium ferrooxidans DSM 10331. Proteins placed by automatic annotation (unreviewed entries).

Sub-pathway: N(2)-acetyl-L-ornithine from L-glutamate
Step 1 of 4: amino-acid N-acetyltransferase (EC 2.3.1.1); glutamate N-acetyltransferase (EC 2.3.1.35). Genes: argJ (Afer_1664, C7M0S2)
  L-glutamate + acetyl-CoA = N-acetyl-L-glutamate + CoA + H(+) [RHEA:24292]
  N(2)-acetyl-L-ornithine + L-glutamate = N-acetyl-L-glutamate + L-ornithine [RHEA:15349]
Step 2 of 4: acetylglutamate kinase (EC 2.7.2.8). Genes: argB (Afer_1663, C7M0S1)
  N-acetyl-L-glutamate + ATP = N-acetyl-L-glutamyl 5-phosphate + ADP [RHEA:14629]
Step 3 of 4: N-acetyl-gamma-glutamyl-phosphate reductase (EC 1.2.1.38). Genes: argC (Afer_1665, C7M0S3)
  N-acetyl-L-glutamate 5-semialdehyde + phosphate + NADP(+) = N-acetyl-L-glutamyl 5-phosphate + NADPH + H(+) [RHEA:21588]

Sub-pathway: carbamoyl phosphate from bicarbonate
Step 1 of 1: carbamoyl-phosphate synthase (glutamine-hydrolyzing) (EC 6.3.5.5); carbamoyl-phosphate synthase (ammonia) (EC 6.3.4.16). Genes: carB (Afer_1699, C7M0V7)
  hydrogencarbonate + L-glutamine + 2 ATP + H2O = carbamoyl phosphate + L-glutamate + 2 ADP + phosphate + 2 H(+) [RHEA:18633]
  hydrogencarbonate + NH4(+) + 2 ATP = carbamoyl phosphate + 2 ADP + phosphate + 2 H(+) [RHEA:18029]

Sub-pathway: L-arginine from L-ornithine and carbamoyl phosphate
Step 2 of 3: argininosuccinate synthase (EC 6.3.4.5). Genes: argG (Afer_1659, C7M0R7)
  L-citrulline + L-aspartate + ATP = 2-(N(omega)-L-arginino)succinate + AMP + diphosphate + H(+) [RHEA:10932]
Step 3 of 3: argininosuccinate lyase (EC 4.3.2.1). Genes: argH (Afer_1658, C7M0R6)
  2-(N(omega)-L-arginino)succinate = fumarate + L-arginine [RHEA:24020]

Not placed at a step:
Other members. Genes: argR (Afer_1660, C7M0R8)

Pathway: L-arginine biosynthesis (amino-acid biosynthesis) in Acidimicrobium ferrooxidans DSM 10331.
